Biotin biosynthesis in Paracoccus zhejiangensis

Class: Cofactor biosynthesis. Proteins placed by automatic annotation (unreviewed entries).

Sub-pathway: 7,8-diaminononanoate from 8-amino-7-oxononanoate (SAM route)
Step 1 of 1: adenosylmethionine--8-amino-7-oxononanoate transaminase (EC 2.6.1.62). Genes: bioA (CX676_10240, A0A2H5EYX0)
  (8S)-8-amino-7-oxononanoate + S-adenosyl-L-methionine = S-adenosyl-4-methylsulfanyl-2-oxobutanoate + (7R,8S)-7,8-diammoniononanoate [RHEA:16861]

Sub-pathway: biotin from 7,8-diaminononanoate
Step 1 of 2: dethiobiotin synthase (EC 6.3.3.3). Genes: bioD (CX676_10245, A0A2H5EYX1)
  (7R,8S)-7,8-diammoniononanoate + CO2 + ATP = (4R,5S)-dethiobiotin + ADP + phosphate + 3 H(+) [RHEA:15805]
  (7R,8S)-8-amino-7-(carboxyamino)nonanoate + ATP = (4R,5S)-dethiobiotin + ADP + phosphate + H(+) [RHEA:63684]
Step 2 of 2: biotin synthase (EC 2.8.1.6). Genes: bioB (CX676_10255, A0A2H5EYW9)
  (4R,5S)-dethiobiotin + (sulfur carrier)-SH + 2 reduced [2Fe-2S]-[ferredoxin] + 2 S-adenosyl-L-methionine = (sulfur carrier)-H + biotin + 2 5'-deoxyadenosine + 2 L-methionine + 2 oxidized [2Fe-2S]-[ferredoxin] [RHEA:22060]
